Organism: Physcomitrium patens
Source: MapMan bin assignment (MapMan store resource 542)

Genes assigned to this bin (4):
pp3c1_20350v3.1, pp3c2_20840v3.1, pp3c21_16610v3.1, pp3c1_20330v3.1

MapMan bin: Multi-process regulation > Programmed Cell Death (PCD) system > vacuole-mediated cell death > metacaspase-like regulator (MCP2)
Identifier: 27.2.11.3
Parent bin: Multi-process regulation > Programmed Cell Death (PCD) system > vacuole-mediated cell death
